One subsystem of Gut microbiome atlas model msp_0915c, a genome-scale metabolic model of unclassified Candidatus Gastranaerophilales (metagenomic species pangenome msp_0915c): 12 reactions.
The model file names no subsystems; reactions are grouped by the subsystem or pathway that their identifiers have in BiGG, VMH, KEGG or MetaCyc, so a group may be only a fragment of its pathway.

1. 2-Oxoglutaramate amidohydrolase, EC 3.5.1.3
   H2O + 2-Oxoglutaramate → NH3 + 2-Oxoglutarate  (cytosol)

2. L-Glutamate:NADP+ oxidoreductase (transaminating), EC 1.4.1.13
   NADPH + 2-Oxoglutarate + L-Glutamine + H+ → NADP + 2 L-Glutamate  (cytosol)

3. L-Glutamate:ammonia ligase (ADP-forming), EC 6.3.1.2
   ATP + NH3 + L-Glutamate → ADP + Phosphate + L-Glutamine + H+  (cytosol)

4. L-aspartate:L-glutamine amido-ligase (AMP-forming), EC 6.3.5.4
   H2O + ATP + L-Aspartate + L-Glutamine → PPi + AMP + L-Glutamate + L-Asparagine  (cytosol)

5. L-Aspartate:2-oxoglutarate aminotransferase, EC 2.6.1.1
   2-Oxoglutarate + L-Aspartate ⇌ L-Glutamate + Oxaloacetate  (cytosol)

6. 4-Aminobutanoate:2-oxoglutarate aminotransferase, EC 2.6.1.19
   2-Oxoglutarate + GABA ⇌ L-Glutamate + 4-Oxobutanoate  (cytosol)

7. L-Asparagine amidohydrolase, EC 3.5.1.1, 3.5.1.38
   H2O + L-Asparagine → NH3 + L-Aspartate  (cytosol)

8. L-Aspartic acid:oxygen oxidoreductase (deaminating), EC 1.4.3.2, 1.4.3.16
   H2O + O2 + L-Aspartate → NH3 + H2O2 + Oxaloacetate  (cytosol)

9. L-Glutamine:D-fructose-6-phosphate aminotransferase (hexose, EC 2.6.1.16
   L-Glutamine + D-fructose-6-phosphate → L-Glutamate + D-Glucosamine phosphate  (cytosol)

10. L-Glutamate:NADP+ oxidoreductase (deaminating), EC 1.4.1.3, 1.4.1.4
   NADPH + NH3 + 2-Oxoglutarate + H+ → H2O + NADP + L-Glutamate  (cytosol)

11. 2-Oxosuccinamate amidohydrolase, EC 3.5.1.3
   H2O + 2-Oxosuccinamate → NH3 + Oxaloacetate  (cytosol)

12. L-Alanine:glyoxylate aminotransferase, EC 2.6.1.44
   L-Alanine + Glyoxalate ⇌ Pyruvate + Glycine  (cytosol)

Subsystem: Alanine, aspartate and glutamate metabolism